L-methionine biosynthesis via salvage pathway in Streptomyces paludis

Class: Amino-acid biosynthesis. Proteins placed by automatic annotation (unreviewed entries).

Sub-pathway: L-methionine from S-methyl-5-thio-alpha-D-ribose 1-phosphate
Step 1 of 6: S-methyl-5-thioribose-1-phosphate isomerase (EC 5.3.1.23). Genes: mtnA (DVK44_33055, A0A345HYH9)
  5-(methylsulfanyl)-alpha-D-ribose 1-phosphate = 5-(methylsulfanyl)-D-ribulose 1-phosphate [RHEA:19989]
Step 2 of 6: methylthioribulose 1-phosphate dehydratase (EC 4.2.1.109). Genes: mtnB (DVK44_33060, A0A345HYI0)
  5-(methylsulfanyl)-D-ribulose 1-phosphate = 5-methylsulfanyl-2,3-dioxopentyl phosphate + H2O [RHEA:15549]
Step 3 of 6: acireductone synthase (EC 3.1.3.77). Genes: mtnC (DVK44_33065, A0A345HYI1)
  5-methylsulfanyl-2,3-dioxopentyl phosphate + H2O = 1,2-dihydroxy-5-(methylsulfanyl)pent-1-en-3-one + phosphate [RHEA:21700]
Step 5 of 6: acireductone dioxygenase (Fe(2+)-requiring) (EC 1.13.11.54); acireductone dioxygenase (Ni(2+)-requiring) (EC 1.13.11.53). Genes: mtnD (DVK44_33070, A0A345HYI2)
  1,2-dihydroxy-5-(methylsulfanyl)pent-1-en-3-one + O2 = 4-methylsulfanyl-2-oxobutanoate + formate + 2 H(+) [RHEA:24504]
  1,2-dihydroxy-5-(methylsulfanyl)pent-1-en-3-one + O2 = 3-(methylsulfanyl)propanoate + CO + formate + 2 H(+) [RHEA:14161]
